Organism: Marinithermofilum abyssi. Proteins placed by automatic annotation (unreviewed entries).

Sub-pathway: phosphatidylglycerol from CDP-diacylglycerol
Step 1 of 2: CDP-diacylglycerol--glycerol-3-phosphate 1-phosphatidyltransferase (EC 2.7.8.5). Genes: GCM10011571_28810 (A0A8J2YE63)
  a CDP-1,2-diacyl-sn-glycerol + sn-glycerol 3-phosphate = a 1,2-diacyl-sn-glycero-3-phospho-(1'-sn-glycero-3'-phosphate) + CMP + H(+) [RHEA:12593]

Not placed at a step:
Other members. Genes: pgsA (GCM10011571_02650, A0A8J2VD49)

Pathway: phosphatidylglycerol biosynthesis (phospholipid metabolism) in Marinithermofilum abyssi.
